D-ribose degradation in Hyphomonas beringensis

Class: Carbohydrate metabolism. Proteins placed by automatic annotation (unreviewed entries).

Sub-pathway: D-ribose 5-phosphate from beta-D-ribopyranose
Step 2 of 2: ribokinase (EC 2.7.1.15). Genes: rbsK (HY29_14745, A0A062U1T6)
  D-ribose + ATP = D-ribose 5-phosphate + ADP + H(+) [RHEA:13697]
